Organism: Aspergillus eucalypticola CBS 122712. Proteins placed by automatic annotation (unreviewed entries).

Sub-pathway: CTP from cytidine
Step 1 of 3: uridine/cytidine kinase (EC 2.7.1.48). Genes: BO83DRAFT_434362 (A0A317WEY8)
  uridine + ATP = UMP + ADP + H(+) [RHEA:16825]
  cytidine + ATP = CMP + ADP + H(+) [RHEA:24674]

Pathway: CTP biosynthesis via salvage pathway (pyrimidine metabolism) in Aspergillus eucalypticola CBS 122712.
